MapMan bin: Cell wall organisation > cutin and suberin > cuticular lipid formation
Species: Marchantia polymorpha
Database: MapMan bin assignment (MapMan store resource 538)
Identifier: 21.9.1
Parent bin: Cell wall organisation > cutin and suberin
Child terms with annotated genes: Cell wall organisation > cutin and suberin > cuticular lipid formation > alkane-forming pathway (6); Cell wall organisation > cutin and suberin > cuticular lipid formation > epoxidation (2)

Cell wall organisation > cutin and suberin > cuticular lipid formation > alkane-forming pathway (6):
- mapoly0153s0009
- mapoly0019s0170
- mapoly0039s0086
- mapoly0013s0176
- mapoly0019s0173
- mapoly0153s0010

Cell wall organisation > cutin and suberin > cuticular lipid formation > epoxidation (2):
mapoly0023s0163, mapoly0001s0421
